# ATP-dependent chromatin remodeling - Populus trichocarpa (black cottonwood)
KEGG pathway pop03082
Organism: Populus trichocarpa (black cottonwood) (Eukaryotes > Plants > Eudicots > Willow family)
Genes are placed on KEGG's reference pathway by orthology. The organism may not use every step.
Class: Genetic Information Processing > Chromosome

Genes
- 7474909: DNA polymerase II subunit B4 [K02326; EC 2.7.7.7]
- 18098083: ruvB-like protein 1 [K04499; EC 5.6.2.4]
- 7478571: ruvB-like protein 1 [K04499; EC 5.6.2.4]
- 7472566: ubiquitin carboxyl-terminal hydrolase 2 [K05610; EC 3.4.19.12]
- 7495939: ubiquitin carboxyl-terminal hydrolase 2 [K05610; EC 3.4.19.12]
- 18098185: histone deacetylase 19 [K06067; EC 3.5.1.98]
- 7453794: histone deacetylase 6 [K06067; EC 3.5.1.98]
- 7456903: histone deacetylase 6 [K06067; EC 3.5.1.98]
- 7490755: histone deacetylase 9 isoform X1 [K06067; EC 3.5.1.98]
- 7496475: histone deacetylase 19 isoform X2 [K06067; EC 3.5.1.98]
- 7486566: uncharacterized protein LOC7486566 [K08874]
- 18096751: WD-40 repeat-containing protein MSI4 [K10752]
- 18100383: WD-40 repeat-containing protein MSI4 [K10752]
- 112323895: histone H2AX [K11251]
- 18095880: histone H2A.6 [K11251]
- 18096145: histone H2A variant 1 [K11251]
- 18098681: probable histone H2A.5 [K11251]
- 18098846: histone H2AX [K11251]
- 18099970: histone H2A [K11251]
- 18107499: probable histone H2A variant 3 [K11251]
- 18109775: histone H2AX [K11251]
- 7454316: histone H2A variant 1 [K11251]
- 7454400: probable histone H2A.1 [K11251]
- 7459008: probable histone H2A variant 3 [K11251]
- 7471570: probable histone H2A variant 3 [K11251]
- 7473316: histone H2AX [K11251]
- 7481741: probable histone H2A.5 [K11251]
- 7494319: probable histone H2A.3 [K11251]
- 7495754: probable histone H2A variant 3 isoform X1 [K11251]
- 18104729: enhancer of polycomb-like protein [K11322]
- 7495201: DNA methyltransferase 1-associated protein 1 [K11324]
- 18100100: uncharacterized protein LOC18100100 [K11338; EC 5.6.2.3]
- 7468792: uncharacterized protein LOC7468792 [K11338; EC 5.6.2.3]
- 18105693: actin-related protein 4 isoform X1 [K11340]
- 7487099: actin-related protein 4 [K11340]
- 7494288: transcription initiation factor TFIID subunit 14b isoform X1 [K11341]
- 7465229: chromodomain-helicase-DNA-binding protein 3 [K11642; EC 5.6.2.-]
- 7496980: ATP-dependent helicase BRM isoform X1 [K11647; EC 5.6.2.-]
- 7496492: chromatin structure-remodeling complex protein BSH [K11648]
- 7456382: SWI/SNF complex subunit SWI3D [K11649]
- 7460970: SWI/SNF complex subunit SWI3C isoform X2 [K11649]
- 7471744: SWI/SNF complex subunit SWI3B [K11649]
- 18107230: SWI/SNF complex component SNF12 homolog [K11650]
- 18109257: ISWI chromatin-remodeling complex ATPase CHR11 isoform X1 [K11654; EC 5.6.2.-]
- 18094897: protein PHOTOPERIOD-INDEPENDENT EARLY FLOWERING 1 isoform X5 [K11661; EC 5.6.2.-]
- 7459883: actin-related protein 6 [K11662]
- 7464714: zinc finger HIT domain-containing protein 1 [K11663]
- 18095693: vacuolar protein sorting-associated protein 72 [K11664]
- 7483966: chromatin-remodeling ATPase INO80 [K11665; EC 5.6.2.-]
- 7460404: INO80 complex subunit C [K11667]
- 7485735: uncharacterized protein LOC7485735 [K11671]
- 7488145: uncharacterized protein LOC7488145 [K11671]
- 18102713: actin-related protein 5 [K11672]
- 18101591: actin-related protein 9 isoform X1 [K11673]
- 18100028: uncharacterized protein LOC18100028 isoform X1 [K22184]
- 7474571: uncharacterized protein LOC7474571 [K22184]
- 7474893: uncharacterized protein LOC7474893 [K22184]
- 7485641: uncharacterized protein LOC7485641 [K22184]
